Protein modification > cysteine disulfide formation > endoplasmic reticulum > protein disulfide isomerase (PDI-S)
Chenopodium quinoa, MapMan bin assignment (MapMan store resource 546)

Identifier: 18.12.1.6
Parent bin: Protein modification > cysteine disulfide formation > endoplasmic reticulum

Genes assigned to this bin (2):
- aur62005272-ra
- aur62000684-ra
